S-adenosylmethioninamine biosynthesis in Fusarium poae

Class: Amine and polyamine biosynthesis. Proteins placed by automatic annotation (unreviewed entries).

Other members. Genes: FPOA_11817 (A0A1B8AID2)
